NAD(+) biosynthesis in Amycolatopsis pretoriensis

Class: Cofactor biosynthesis. Proteins placed by automatic annotation (unreviewed entries).

Sub-pathway: iminoaspartate from L-aspartate (oxidase route)
Step 1 of 1: L-aspartate oxidase (EC 1.4.3.16). Genes: SAMN05421837_10725 (A0A1H5R826)
  L-aspartate + O2 = iminosuccinate + H2O2 [RHEA:25876]

Sub-pathway: nicotinate D-ribonucleotide from nicotinate
Step 1 of 1: nicotinate phosphoribosyltransferase (EC 6.3.4.21). Genes: SAMN05421837_103280 (A0A1H5QM20)
  5-phospho-alpha-D-ribose 1-diphosphate + nicotinate + ATP + H2O = nicotinate beta-D-ribonucleotide + ADP + phosphate + diphosphate [RHEA:36163]

Sub-pathway: nicotinate D-ribonucleotide from quinolinate
Step 1 of 1: nicotinate-nucleotide diphosphorylase (carboxylating) (EC 2.4.2.19). Genes: SAMN05421837_10726 (A0A1H5R5V0)
  nicotinate beta-D-ribonucleotide + CO2 + diphosphate = quinolinate + 5-phospho-alpha-D-ribose 1-diphosphate + 2 H(+) [RHEA:12733]

Sub-pathway: deamido-NAD(+) from nicotinate D-ribonucleotide
Step 1 of 1: nicotinate-nucleotide adenylyltransferase (EC 2.7.7.18). Genes: nadD (SAMN05421837_106531, A0A1H5R3J1)
  nicotinate beta-D-ribonucleotide + ATP + H(+) = deamido-NAD(+) + diphosphate [RHEA:22860]

Sub-pathway: NAD(+) from deamido-NAD(+) (L-Gln route)
Step 1 of 1: NAD(+) synthase (glutamine-hydrolyzing) (EC 6.3.5.1). Genes: nadE (SAMN05421837_109402, A0A1H5RDY3)
  deamido-NAD(+) + L-glutamine + ATP + H2O = L-glutamate + AMP + diphosphate + NAD(+) + H(+) [RHEA:24384]

Not placed at a step:
Other members. Genes: SAMN05421837_10724 (A0A1H5R871)
